D-ribose degradation in Thermomonas brevis

Class: Carbohydrate metabolism. Proteins placed by automatic annotation (unreviewed entries).

Sub-pathway: D-ribose 5-phosphate from beta-D-ribopyranose
Step 2 of 2: ribokinase (EC 2.7.1.15). Genes: rbsK (H9L17_05525, A0A7G9QW72)
  D-ribose + ATP = D-ribose 5-phosphate + ADP + H(+) [RHEA:13697]
